One subsystem of EMBL GEMs Corynebacterium urinapleomorphum Marseille P2799, a genome-scale metabolic model of Corynebacterium urinapleomorphum Marseille P2799: 65 reactions and 32 genes.
The model file names no subsystems; reactions are grouped by the subsystem or pathway that their identifiers have in BiGG, VMH, KEGG or MetaCyc, so a group may be only a fragment of its pathway.

- (R)-3-Hydroxytetradecanoyl-[acyl-carrier protein] => H2O + Trans-Tetradec-2-enoyl-[acyl-carrier protein] in the cytosol. 3-hydroxyacyl-[acyl-carrier-protein] dehydratase (n-C14:0) (EC 4.2.1.59), no gene assigned.
- H+ + NADH + Trans-Tetradec-2-enoyl-[acyl-carrier protein] => Myristoyl-ACP (n-C14:0ACP) + NAD+ in the cytosol. Enoyl-[acyl-carrier-protein] reductase (NADH) (n-C14:0) (EC 2.3.1.-), encoded by WP_087117651.1.
- 2 D-Alanine + ATP <=> ADP + D-Alanyl-D-alanine + H+ + Phosphate in the cytosol. D-alanine-D-alanine ligase (reversible) (EC 6.3.2.4), encoded by WP_087116807.1.
- D-Alanyl-D-alanine + ATP + UDP-N-acetylmuramoyl-L-alanyl-D-gamma-glutamyl-meso-2,6-diaminopimelate => ADP + H+ + Phosphate + UDP-N-acetylmuramoyl-L-alanyl-D-glutamyl-meso-2,6-diaminopimeloyl-D-alanyl-D-alanine in the cytosol. UDP-N-acetylmuramoyl-L-alanyl-D-glutamyl-meso-2,6-diaminopimeloyl-D-alanyl-D-alanine synthetase (EC 6.3.2.10), encoded by WP_087117800.1.
- Undecaprenyl phosphate + UDP-N-acetylmuramoyl-L-alanyl-D-glutamyl-meso-2,6-diaminopimeloyl-D-alanyl-D-alanine => Undecaprenyl-diphospho-N-acetylmuramoyl-L-alanyl-D-glutamyl-meso-2,6-diaminopimeloyl-D-alanyl-D-alanine + UMP in the cytosol. Phospho-N-acetylmuramoyl-pentapeptide-transferase (meso-2,6-diaminopimelate) (EC 2.7.8.13), encoded by WP_087117801.1.
- UDP-N-acetyl-D-glucosamine + Undecaprenyl-diphospho-N-acetylmuramoyl-L-alanyl-D-glutamyl-meso-2,6-diaminopimeloyl-D-alanyl-D-alanine => H+ + Undecaprenyl-diphospho-N-acetylmuramoyl-(N-acetylglucosamine)-L-ala-D-glu-meso-2,6-diaminopimeloyl-D-ala-D-ala + UDP in the cytosol. UDP-N-acetylglucosamine-N-acetylmuramyl-(pentapeptide)pyrophosphoryl-undecaprenol N-acetylglucosamine transferase (EC 2.4.1.227), encoded by WP_087117804.1.
- Decanoyl-CoA (n-C10:0CoA) + H2O => CoA + Decanoate (n-C10:0) + H+ in the cytosol. Fatty-acid-CoA thioesterase (decanoate) (EC 3.1.2.2), no gene assigned.
- Acyl carrier protein + ATP + Decanoate (n-C10:0) => AMP + Decanoyl-ACP (n-C10:0ACP) + Diphosphate in the cytosol. Acyl-[acyl-carrier-protein] synthetase  (n-C10:0) (EC 6.2.1.20), encoded by WP_087117707.1.
- Decanoyl-ACP (n-C10:0ACP) + H+ + Malonyl-[acyl-carrier protein] => 3-Oxododecanoyl-[acyl-carrier protein] + Acyl carrier protein + CO2 in the cytosol. 3-oxoacyl-[acyl-carrier-protein] synthase (n-C12:0) (EC 2.3.1.86), no gene assigned.
- 3-Oxododecanoyl-[acyl-carrier protein] + H+ + NADPH <=> (R)-3-Hydroxydodecanoyl-[acyl-carrier protein] + NADP+ in the cytosol. 3-oxoacyl-[acyl-carrier-protein] reductase (n-C12:0) (EC 2.3.1.86), encoded by WP_087115962.1 or WP_087116359.1 or WP_087116782.1 or WP_087117624.1 or WP_087117765.1.
- (R)-3-Hydroxydodecanoyl-[acyl-carrier protein] => H2O + Trans-Dodec-2-enoyl-[acyl-carrier protein] in the cytosol. 3-hydroxyacyl-[acyl-carrier-protein] dehydratase (n-C12:0) (EC 4.2.1.59), no gene assigned.
- H+ + NADH + Trans-Dodec-2-enoyl-[acyl-carrier protein] => Dodecanoyl-ACP (n-C12:0ACP) + NAD+ in the cytosol. Enoyl-[acyl-carrier-protein] reductase (NADH) (n-C12:0) (EC 2.3.1.-), encoded by WP_087117651.1.
- Acyl carrier protein + ATP + Tetradecanoate (n-C14:0) => AMP + Myristoyl-ACP (n-C14:0ACP) + Diphosphate in the cytosol. Acyl-[acyl-carrier-protein] synthetase (n-C14:0) (EC 6.2.1.20), encoded by WP_087117707.1.
- Acyl carrier protein + ATP + Tetradecenoate (n-C14:1) => AMP + Diphosphate + Cis-tetradec-7-enoyl-[acyl-carrier protein] (n-C14:1) in the cytosol. Acyl-[acyl-carrier-protein] synthetase  (n-C14:1) (EC 6.2.1.20), encoded by WP_087117707.1.
- Acyl carrier protein + ATP + Hexadecanoate (n-C16:0) => AMP + Palmitoyl-ACP (n-C16:0ACP) + Diphosphate in the cytosol. Acyl-[acyl-carrier-protein] synthetase  (n-C16:0) (EC 6.2.1.20), encoded by WP_087117707.1.
- Acyl carrier protein + ATP + Hexadecenoate (n-C16:1) => AMP + Cis-hexadec-9-enoyl-[acyl-carrier protein] (n-C16:1) + Diphosphate in the cytosol. Acyl-[acyl-carrier-protein] synthetase  (n-C16:1), encoded by WP_087117707.1.
- H+ + Cis-hexadec-9-enoyl-[acyl-carrier protein] (n-C16:1) + Malonyl-[acyl-carrier protein] => 3-oxo-cis-vacc-11-enoyl-[acyl-carrier protein] + Acyl carrier protein + CO2 in the cytosol. 3-oxoacyl-[acyl-carrier-protein] synthase (n-C18:1) (EC 2.3.1.179), no gene assigned.
- 3-oxo-cis-vacc-11-enoyl-[acyl-carrier protein] + H+ + NADPH => (R)-3-hydroxy-cis-vacc-11-enoyl-[acyl-carrier protein] + NADP+ in the cytosol. 3-oxoacyl-[acyl-carrier-protein] reductase (n-C18:1) (EC 1.1.1.100), encoded by WP_087115962.1 or WP_087116359.1 or WP_087116782.1 or WP_087117624.1 or WP_087117765.1.
- (R)-3-hydroxy-cis-vacc-11-enoyl-[acyl-carrier protein] => H2O + Trans-3-cis-11-vacceoyl-[acyl-carrier protein] in the cytosol. 3-hydroxyacyl-[acyl-carrier-protein] dehydratase (n-C18:1) (EC 4.2.1.61), no gene assigned.
- H+ + NADH + Trans-3-cis-11-vacceoyl-[acyl-carrier protein] => NAD+ + Cis-octadec-11-enoyl-[acyl-carrier protein] (n-C18:1) in the cytosol. Enoyl-[acyl-carrier-protein] reductase (NADH) (n-C18:1) (EC 1.3.1.9), encoded by WP_087117651.1.
- Acyl carrier protein + ATP + Octadecenoate (n-C18:1) => AMP + Cis-octadec-11-enoyl-[acyl-carrier protein] (n-C18:1) + Diphosphate in the cytosol. Acyl-[acyl-carrier-protein] synthetase  (n-C18:1), encoded by WP_087117707.1.
- Acyl carrier protein + ATP + Octadecanoate (n-C18:0) => AMP + Octadecanoyl-ACP (n-C18:0ACP) + Diphosphate in the cytosol. Acyl-[acyl-carrier-protein] synthetase  (n-C18:0) (EC 6.2.1.20), encoded by WP_087117707.1.
- Acyl carrier protein + ATP + Dodecanoate (n-C12:0) => AMP + Dodecanoyl-ACP (n-C12:0ACP) + Diphosphate in the cytosol. Acyl-[acyl-carrier-protein] synthetase  (n-C12:0) (EC 6.2.1.), encoded by WP_087117707.1.
- ATP [cytosol] + CoA [cytosol] + Dodecanoate (n-C12:0) [periplasm] + H+ [periplasm] => AMP [cytosol] + Dodecanoyl-CoA (n-C12:0CoA) [cytosol] + H+ [cytosol] + Diphosphate [cytosol]. Fatty-acid-CoA ligase (dodecanoate transport via vectoral Co-A coupling), encoded by WP_087116601.1 or WP_087117029.1.
- ATP [cytosol] + CoA [cytosol] + H+ [periplasm] + Tetradecanoate (n-C14:0) [periplasm] => AMP [cytosol] + H+ [cytosol] + Diphosphate [cytosol] + Tetradecanoyl-CoA (n-C14:0CoA) [cytosol]. Fatty-acid-CoA ligase (tetradecanoate transport via vectoral Co-A coupling), encoded by WP_087116601.1 or WP_087117029.1.
- H2O + Tetradecanoyl-CoA (n-C14:0CoA) => CoA + H+ + Tetradecanoate (n-C14:0) in the cytosol. Fatty-acid-CoA thioesterase (tetradecanoate) (EC 3.1.2.2), encoded by WP_087117536.1.
- ATP [cytosol] + CoA [cytosol] + H+ [periplasm] + Tetradecenoate (n-C14:1) [periplasm] => AMP [cytosol] + H+ [cytosol] + Diphosphate [cytosol] + Tetradecenoyl-CoA (n-C14:1CoA) [cytosol]. Fatty-acid-CoA ligase (tetradecenoate transport via vectoral Co-A coupling), encoded by WP_087116601.1 or WP_087117029.1.
- H2O + Tetradecenoyl-CoA (n-C14:1CoA) => CoA + H+ + Tetradecenoate (n-C14:1) in the cytosol. Fatty-acid-CoA thioesterase (tetradecenoate), no gene assigned.
- ATP [cytosol] + CoA [cytosol] + H+ [periplasm] + Hexadecanoate (n-C16:0) [periplasm] => AMP [cytosol] + H+ [cytosol] + Palmitoyl-CoA (n-C16:0CoA) [cytosol] + Diphosphate [cytosol]. Fatty-acid-CoA ligase (hexadecanoate transport via vectoral Co-A coupling), encoded by WP_087116601.1 or WP_087117029.1.
- H2O + Palmitoyl-CoA (n-C16:0CoA) => CoA + H+ + Hexadecanoate (n-C16:0) in the cytosol. Fatty-acid-CoA thioesterase (hexadecanoate) (EC 3.1.2.22), encoded by WP_087117536.1.
- ATP [cytosol] + CoA [cytosol] + H+ [periplasm] + Hexadecenoate (n-C16:1) [periplasm] => AMP [cytosol] + H+ [cytosol] + Hexadecenoyl-CoA (n-C16:1CoA) [cytosol] + Diphosphate [cytosol]. Fatty-acid-CoA ligase (hexadecenoate transport via vectoral Co-A coupling), encoded by WP_087116601.1 or WP_087117029.1.
- H2O + Hexadecenoyl-CoA (n-C16:1CoA) => CoA + H+ + Hexadecenoate (n-C16:1) in the cytosol. Fatty-acid-CoA thioesterase (hexadecenoate), encoded by WP_087117536.1.
- ATP [cytosol] + CoA [cytosol] + H+ [periplasm] + Octadecanoate (n-C18:0) [periplasm] => AMP [cytosol] + H+ [cytosol] + Diphosphate [cytosol] + Stearoyl-CoA (n-C18:0CoA) [cytosol]. Fatty-acid-CoA ligase (octadecanoate transport via vectoral Co-A coupling), encoded by WP_087116601.1 or WP_087117029.1.
- H2O + Stearoyl-CoA (n-C18:0CoA) => CoA + H+ + Octadecanoate (n-C18:0) in the cytosol. Fatty-acid-CoA thioesterase (octadecanoate) (EC 3.1.2.2), no gene assigned.
- ATP [cytosol] + CoA [cytosol] + H+ [periplasm] + Octadecenoate (n-C18:1) [periplasm] => AMP [cytosol] + H+ [cytosol] + Octadecenoyl-CoA (n-C18:1CoA) [cytosol] + Diphosphate [cytosol]. Fatty-acid-CoA ligase (octadecenoate transport via vectoral Co-A coupling), encoded by WP_087116601.1 or WP_087117029.1.
- H2O + Octadecenoyl-CoA (n-C18:1CoA) => CoA + H+ + Octadecenoate (n-C18:1) in the cytosol. Fatty-acid-CoA thioesterase (octadecenoate), no gene assigned.
- ATP [cytosol] + CoA [cytosol] + H+ [periplasm] + Hexanoate (n-C6:0) [periplasm] => AMP [cytosol] + H+ [cytosol] + Hexanoyl-CoA (n-C6:0CoA) [cytosol] + Diphosphate [cytosol]. Fatty-acid-CoA ligase (hexanoate transport via vectoral Co-A coupling), encoded by WP_087116601.1 or WP_087117029.1.
- Acetyl-CoA + D-Glucosamine 1-phosphate => N-Acetyl-D-glucosamine 1-phosphate + CoA + H+ in the cytosol. Glucosamine-1-phosphate N-acetyltransferase (EC 2.3.1.157), encoded by WP_087116374.1.
- N-Acetyl-D-glucosamine 1-phosphate + H+ + UTP => Diphosphate + UDP-N-acetyl-D-glucosamine in the cytosol. UDP-N-acetylglucosamine diphosphorylase (EC 2.7.7.23), encoded by WP_087116374.1.
- Phosphoenolpyruvate + UDP-N-acetyl-D-glucosamine => Phosphate + UDP-N-acetyl-3-O-(1-carboxyvinyl)-D-glucosamine in the cytosol. UDP-N-acetylglucosamine 1-carboxyvinyltransferase (EC 2.5.1.7), encoded by WP_087117588.1.
- H+ + NADPH + UDP-N-acetyl-3-O-(1-carboxyvinyl)-D-glucosamine => NADP+ + UDP-N-acetylmuramate in the cytosol. UDP-N-acetylenolpyruvoylglucosamine reductase (EC 1.3.1.98), encoded by WP_087117054.1.
- L-Alanine + ATP + UDP-N-acetylmuramate => ADP + H+ + Phosphate + UDP-N-acetylmuramoyl-L-alanine in the cytosol. UDP-N-acetylmuramoyl-L-alanine synthetase (EC 6.3.2.8), encoded by WP_087117805.1.
- ATP + D-Glutamate + UDP-N-acetylmuramoyl-L-alanine => ADP + H+ + Phosphate + UDP-N-acetylmuramoyl-L-alanyl-D-glutamate in the cytosol. UDP-N-acetylmuramoyl-L-alanyl-D-glutamate synthetase (EC 6.3.2.9), encoded by WP_087117802.1.
- Meso-2,6-Diaminoheptanedioate + ATP + UDP-N-acetylmuramoyl-L-alanyl-D-glutamate => ADP + H+ + Phosphate + UDP-N-acetylmuramoyl-L-alanyl-D-gamma-glutamyl-meso-2,6-diaminopimelate in the cytosol. UDP-N-acetylmuramoyl-L-alanyl-D-glutamyl-meso-2,6-diaminopimelate synthetase (EC 6.3.2.13), encoded by WP_087116987.1 or WP_087118211.1.
- CTP + D-Glucose 1-phosphate + H+ <=> Diphosphate + CDP-glucose in the cytosol. Alpha-D-glucose cytidylyltransferase (EC 2.7.7.33), no gene assigned.
- CDP-glucose => H2O + CDP-4-dehydro-6-deoxy-D-glucose in the cytosol. CDP glucose 4 6 dehydratase (EC 4.2.1.45), no gene assigned.
- H+ + NADH + CDP-4-dehydro-6-deoxy-D-glucose => H2O + NAD+ + CDP-4-dehydro-3-6-dideoxy-D-glucose in the cytosol. CDP 4 dehydro 6 deoxyglucose reductase, no gene assigned.
- H+ + NADH + CDP-4-dehydro-3-6-dideoxy-D-glucose => NAD+ + CDP-abequose in the cytosol. CDP abequose synthase, no gene assigned.
- CDP-abequose + Undecaprenyl diphosphate galactose-rhamnose-mannose => CDP + H+ + Undecaprenyl diphosphate galactose-rhamnose-mannose-abequose in the cytosol. Abequosyl transferase, no gene assigned.
- Acetyl-CoA + Undecaprenyl diphosphate galactose-rhamnose-mannose-abequose => CoA + Undecaprenyl diphosphate galactose-rhamnose-mannose-abequose-acetyl in the cytosol. O-antigen Acetyl-Transferase, no gene assigned.
- DTTP + D-Glucose 1-phosphate + H+ => DTDPglucose + Diphosphate in the cytosol. Glucose-1-phosphate thymidylyltransferase (EC 2.7.7.24), encoded by WP_087117034.1.
- DTDPglucose => DTDP-4-dehydro-6-deoxy-D-glucose + H2O in the cytosol. DTDPglucose 4,6-dehydratase (EC 4.2.1.46), encoded by WP_087116960.1 or WP_087117284.1.
- DTDP-4-dehydro-6-deoxy-D-glucose => DTDP-4-dehydro-6-deoxy-L-mannose in the cytosol. DTDP-4-dehydrorhamnose 3,5-epimerase (EC 5.1.3.13), no gene assigned.
- DTDP-4-dehydro-6-deoxy-L-mannose + H+ + NADPH => DTDP-L-rhamnose + NADP+ in the cytosol. DTDP-4-dehydrorhamnose reductase (EC 1.1.1.133), encoded by WP_087117035.1.
- DTDP-L-rhamnose + Undecaprenyl diphosphate galactose => DTDP + H+ + Undecaprenyl diphosphate galactose-rhamnose in the cytosol. Rhamnosyl transferase, no gene assigned.
- GDP-D-mannose + Undecaprenyl diphosphate galactose-rhamnose => GDP + H+ + Undecaprenyl diphosphate galactose-rhamnose-mannose in the cytosol. Mannosyl transferase, no gene assigned.
- D-Glucose 1-phosphate + H+ + UTP => Diphosphate + UDPglucose in the cytosol. UTP-glucose-1-phosphate uridylyltransferase (irreversible) (EC 2.7.7.9), encoded by WP_087116280.1.
- H2O + 2 NAD+ + UDPglucose => 3 H+ + 2 NADH + UDP-D-glucuronate in the cytosol. UDPglucose 6-dehydrogenase (EC 1.1.1.22), encoded by WP_087117567.1.
- D-Fructose 6-phosphate + L-Glutamine => D-Glucosamine 6-phosphate + L-Glutamate in the cytosol. Glutamine-fructose-6-phosphate transaminase (EC 2.6.1.16), encoded by WP_087117198.1.
- D-Glutamate <=> L-Glutamate in the cytosol. Glutamate racemase (EC 5.1.1.3), encoded by WP_087117609.1.
- H2O + 1D-myo-Inositol 1-phosphate => Myo-Inositol + Phosphate in the cytosol. Myo-inositol 1-phosphatase (EC 3.1.3.25), encoded by WP_087117845.1.
- H2O + Undecaprenyl diphosphate => H+ + Phosphate + Undecaprenyl phosphate in the cytosol. Undecaprenyl-diphosphatase, encoded by WP_087118233.1.
- 2 H+ + Undecaprenyl phosphate + UDPgalactose => UMP + Undecaprenyl diphosphate galactose in the cytosol. Undecaprenol-phosphate galactosephosphotransferase, no gene assigned.
- GDP-D-mannose + H2O => GMP + 2 H+ + D-Mannose 1-phosphate in the cytosol. GDP-mannose phyrophosphatase (EC 3.6.1.21), no gene assigned.
- GDP + H+ + D-Mannose 1-phosphate => GDP-D-mannose + Phosphate in the cytosol. Mannose-1-phosphate guanylyltransferase (GDP) (EC 2.7.7.22), encoded by WP_087116087.1.

Genes: WP_087115962.1, WP_087116359.1, WP_087116782.1, WP_087117624.1, WP_087117765.1, WP_087117707.1, WP_087116807.1, WP_087117651.1, WP_087117536.1, WP_087116601.1, WP_087117029.1, WP_087116374.1, WP_087117034.1, WP_087116280.1, WP_087117198.1, WP_087117609.1, WP_087116087.1, WP_087117845.1, WP_087117801.1, WP_087117035.1, WP_087116960.1, WP_087117284.1, WP_087116987.1, WP_087118211.1, WP_087117588.1, WP_087117804.1, WP_087117802.1, WP_087117805.1, WP_087117054.1, WP_087118233.1, WP_087117567.1, WP_087117800.1

Subsystem: Cell Envelope Biosynthesis